Target: Hltf
Organism: Mus musculus (translated from human by orthology)
Identifier: Q6PCN7
Protein name: DNA-dependent ATPase/E3 ubiquitin-protein ligase HLTF

Regulation collected from pathway and interaction resources:
1. Chfr (E3 ubiquitin-protein ligase CHFR) inhibits Hltf [SIGNOR; PMID 20388495]
2. Pgr (Progesterone receptor) induces transcription of Hltf [ARACNe-GTEx, ExTRI, GEREDB, NTNU.Curated, RegNetwork, TRED, TRRUST, DoRothEA confidence A; PMID 12890680, 18174357]
3. Ar (Androgen receptor) regulates transcription of Hltf [HTRIdb; PMID 20610535]
4. E2f4 (Transcription factor E2F4) induces transcription of Hltf [DoRothEA-A, HOCOMOCO, HTRIdb, PAZAR, RegNetwork, TRED, DoRothEA confidence A; PMID 17531812]
5. Binding partners, no direction known: Rad18 [HINT, IntAct; PMID 18316726, 18719106, 21396873]; Ube2n [HINT, IntAct; PMID 18316726, 18719106, 22904075]; Wbp4 [DOMINO, SPIKE; PMID 16055720]